Carbohydrates and related molecules in Leptotrichia trevisanii DSM 22070
Subsystem of EMBL GEMs Leptotrichia trevisanii DSM 22070, a genome-scale metabolic model of Leptotrichia trevisanii DSM 22070. It holds 6 reactions and 4 genes.
The model file names no subsystems; reactions are grouped by the subsystem or pathway that their identifiers have in BiGG, VMH, KEGG or MetaCyc, so a group may be only a fragment of its pathway.

1. Beta glucosidase  cellobiose (BG_CELLB), EC 3.2.1.21, 3.2.1.74
   H2O + Cellobiose -> 2 D-Glucose  (extracellular space)
   Genes: WP_026748422.1

2. Beta glucosidase  methyl alpha D glucoside (BG_MADG), EC 3.2.1.21
   H2O + Alpha Methyl D glucoside -> D-Glucose + Methanol  (extracellular space)
   Genes: WP_026748422.1

3. Beta glucosidase (BG_MBDG), EC 3.2.1.21
   H2O + Beta Methylglucoside -> D-Glucose + Methanol  (extracellular space)
   Genes: WP_026748422.1

4. Methyl cis aconitase (MCA)
   2-Methylcitrate <-> Methylisocitrate  (cytosol)

5. Maltodextrin glucosidase  dextrin (MLTG6)
   2 H2O + Dextrin -> 2 D-Glucose  (cytosol)
   Genes: WP_026747914.1

6. Salicin 6 phosphate glucohydrolase (S6PG), EC 3.2.1.86
   H2O + Salicin 6-phosphate -> D-Glucose 6-phosphate + 2 Hydroxymethyl phenol  (cytosol)
   Genes: WP_026749024.1 or WP_026749059.1